Lysine degradation - Ralstonia insidiosa
KEGG pathway rin00310
Organism: Ralstonia insidiosa (Prokaryotes > Bacteria > Betaproteobacteria > Ralstonia)
The steps and any description are KEGG's general ones. This genome's genes are matched to them by orthology.
Class: Metabolism > Amino acid metabolism

## Reactions
  5-Oxopentanoate <=> Glutarate. 5-Oxopentanoate + NAD+ + H2O <=> Glutarate + NADH + H+ (R02401, EC 1.2.1.20). Catalysed by succinate-semialdehyde dehydrogenase / glutarate-semialdehyde dehydrogenase: ACS15_0809, ACS15_3870, ACS15_3976.
  Glutarate => Glutaryl-CoA. Glutarate + Succinyl-CoA <=> Glutaryl-CoA + Succinate (R13035, EC 2.8.3.-). Catalysed by glutaryl-CoA transferase: ACS15_0897.
  Glutaryl-CoA => Crotonoyl-CoA. Glutaryl-CoA + Electron-transferring flavoprotein <=> Crotonoyl-CoA + Reduced electron-transferring flavoprotein + CO2 (R02488, EC 1.3.8.6). Catalysed by glutaryl-CoA dehydrogenase: ACS15_0858.
  Crotonoyl-CoA => (S)-3-Hydroxybutanoyl-CoA. (S)-3-Hydroxybutanoyl-CoA <=> Crotonoyl-CoA + H2O (R03026, EC 4.2.1.17). Catalysed by enoyl-CoA hydratase: ACS15_3179; 3-hydroxyacyl-CoA dehydrogenase / enoyl-CoA hydratase / 3-hydroxybutyryl-CoA epimerase: ACS15_5402.
  (S)-3-Hydroxybutanoyl-CoA <=> Acetoacetyl-CoA. (S)-3-Hydroxybutanoyl-CoA + NAD+ <=> Acetoacetyl-CoA + NADH + H+ (R01975, EC 1.1.1.35). Catalysed by 3-hydroxyacyl-CoA dehydrogenase / enoyl-CoA hydratase / 3-hydroxybutyryl-CoA epimerase: ACS15_5402.
  Acetoacetyl-CoA => Acetyl-CoA. 2 Acetyl-CoA <=> CoA + Acetoacetyl-CoA (R00238, EC 2.3.1.9). Catalysed by acetyl-CoA C-acetyltransferase: ACS15_0195, ACS15_0550, ACS15_1570, bktB (ACS15_1577), thlA (ACS15_4792), ACS15_5401.
  D-Lysine <=> 6-Amino-2-oxohexanoate (R13034). Catalysed by D-lysine oxidase: ACS15_5352.
  Delta1-Piperideine-2-carboxylate => L-Pipecolate. L-Pipecolate + NADP+ <=> Delta1-Piperideine-2-carboxylate + NADPH + H+ (R02203, EC 1.5.1.1). Catalysed by 1-piperideine-2-carboxylate/1-pyrroline-2-carboxylate reductase [NAD(P)H]: ACS15_3655.
  L-2-Aminoadipate 6-semialdehyde <=> L-2-Aminoadipate (R13037). Catalysed by L-aminoadipate-semialdehyde dehydrogenase: ACS15_5187.
  2-Oxoadipate => (R)-2-Hydroxyglutarate. 2-Oxoadipate + Oxygen <=> (R)-2-Hydroxyglutarate + CO2 (R13011, EC 1.13.11.93). Catalysed by 2-oxoadipate dioxygenase/decarboxylase: ACS15_5176.
  [Dihydrolipoyllysine-residue succinyltransferase] S-glutaryldihydrolipoyllysine => Glutaryl-CoA. Glutaryl-CoA + Enzyme N6-(dihydrolipoyl)lysine <=> CoA + [Dihydrolipoyllysine-residue succinyltransferase] S-glutaryldihydrolipoyllysine (R02571, EC 2.3.1.61). Catalysed by 2-oxoglutarate dehydrogenase E2 component (dihydrolipoamide succinyltransferase): sucB (ACS15_2102).
  Enzyme N6-(dihydrolipoyl)lysine => Enzyme N6-(lipoyl)lysine. Enzyme N6-(dihydrolipoyl)lysine + NAD+ <=> Enzyme N6-(lipoyl)lysine + NADH + H+ (R07618, EC 1.8.1.4). Catalysed by dihydrolipoyl dehydrogenase: ACS15_1537, ACS15_2101.
  Acetoacetate + Butanoyl-CoA => Acetoacetyl-CoA. Butanoyl-CoA + Acetoacetate <=> Butanoic acid + Acetoacetyl-CoA (R01365, EC 2.8.3.9). Catalysed by acetate CoA/acetoacetate CoA-transferase alpha subunit: ACS15_5794; acetate CoA/acetoacetate CoA-transferase beta subunit: ACS15_5793.
  D-Lysine <=> 6-Amino-2-oxohexanoate. D-Lysine + 2-Oxo acid <=> 6-Amino-2-oxohexanoate + D-Amino acid (R02851, EC 2.6.1.21). Catalysed by D-alanine transaminase: ACS15_4646.
  Delta1-Piperideine-2-carboxylate => L-Pipecolate. L-Pipecolate + NAD+ <=> Delta1-Piperideine-2-carboxylate + NADH + H+ (R02201, EC 1.5.1.1). Catalysed by 1-piperideine-2-carboxylate/1-pyrroline-2-carboxylate reductase [NAD(P)H]: ACS15_3655.
  4-Trimethylammoniobutanal => 4-Trimethylammoniobutanoate. 4-Trimethylammoniobutanal + NAD+ + H2O <=> 4-Trimethylammoniobutanoate + NADH + H+ (R03283, EC 1.2.1.3). Catalysed by aldehyde dehydrogenase (NAD+): ACS15_1782, ACS15_2593.
